N(7)-methylguanine-tRNA biosynthesis in Wohlfahrtiimonas chitiniclastica SH04

Class: tRNA modification. Proteins placed by automatic annotation (unreviewed entries).

Member: tRNA (guanine(46)-N(7))-methyltransferase (EC 2.1.1.33). Genes: trmB (F387_00348, L8XZ60)
  guanosine(46) in tRNA + S-adenosyl-L-methionine = N(7)-methylguanosine(46) in tRNA + S-adenosyl-L-homocysteine [RHEA:42708]
